Coenzyme F420 biosynthesis in Fervidicoccus fontis Kam940

Class: Cofactor biosynthesis. Proteins placed by automatic annotation (unreviewed entries).

Other members. Genes: FFONT_0548 (I0A0N1)
